Vitamin B6 metabolism - Corynebacterium diphtheriae HC03
KEGG pathway cdr00750
Organism: Corynebacterium diphtheriae HC03 (Prokaryotes > Bacteria > Actinomycetota > Corynebacterium)
Derived from the reference map by orthology, which does not show that the pathway is active here.
Class: Metabolism > Metabolism of cofactors and vitamins

[Reactions]
2-Oxo-3-hydroxy-4-phosphobutanoate <=> O-Phospho-4-hydroxy-L-threonine. O-Phospho-4-hydroxy-L-threonine + 2-Oxoglutarate <=> 2-Oxo-3-hydroxy-4-phosphobutanoate + L-Glutamate (R05085, EC 2.6.1.52). Catalysed by phosphoserine aminotransferase: serC (CDHC03_0707).
D-Ribose 5-phosphate + D-Glyceraldehyde 3-phosphate + L-Glutamine => Pyridoxal phosphate. D-Ribose 5-phosphate + D-Glyceraldehyde 3-phosphate + L-Glutamine <=> Pyridoxal phosphate + L-Glutamate + 3 H2O + Orthophosphate (R10089, EC 4.3.3.6). Catalysed by pyridoxal 5'-phosphate synthase pdxS subunit: pdxS (CDHC03_0155); pyridoxal 5'-phosphate synthase pdxT subunit: pdxT (CDHC03_0156).
O-Phospho-4-hydroxy-L-threonine => 4-Hydroxy-L-threonine. O-Phospho-4-hydroxy-L-threonine + H2O <=> 4-Hydroxy-L-threonine + Orthophosphate (R05086, EC 4.2.3.1). Catalysed by threonine synthase: thrC (CDHC03_1564).
Pyridoxal => Pyridoxal phosphate. ATP + Pyridoxal <=> ADP + Pyridoxal phosphate (R00174, EC 2.7.1.35). Catalysed by pyridoxine kinase: CDHC03_1613.
Pyridoxine => Pyridoxine phosphate. ATP + Pyridoxine <=> ADP + Pyridoxine phosphate (R01909, EC 2.7.1.35). Catalysed by pyridoxine kinase: CDHC03_1613.
Pyridoxamine => Pyridoxamine phosphate. ATP + Pyridoxamine <=> ADP + Pyridoxamine phosphate (R02493, EC 2.7.1.35). Catalysed by pyridoxine kinase: CDHC03_1613.

[Compounds on the reference map, across all species]
Pyridoxal phosphate; L-Glutamine; D-Ribose 5-phosphate; D-Glyceraldehyde 3-phosphate; Succinate semialdehyde; Pyridoxal; Glycolaldehyde; D-Erythrose 4-phosphate; Pyridoxine; Pyridoxamine; Pyridoxine phosphate; Pyridoxamine phosphate; 4-Pyridoxate; 4-Pyridoxolactone; 2-(Acetamidomethylene)succinate; 3-Hydroxy-2-methylpyridine-5-carboxylate; 4-Phospho-D-erythronate; 2-(Hydroxymethyl)-4-oxobutanoate; 3-Hydroxy-2-methylpyridine-4,5-dicarboxylate; 2-(Hydroxymethyl)-3-(acetamidomethylene)succinate; 3-Hydroxy-4-hydroxymethyl-2-methylpyridine-5-carboxylate; 2-Methyl-3-hydroxy-5-formylpyridine-4-carboxylate; Isopyridoxal; 5-Pyridoxolactone; 2-Oxo-3-hydroxy-4-phosphobutanoate; O-Phospho-4-hydroxy-L-threonine; 4-Hydroxy-L-threonine; 2-Amino-3-oxo-4-phosphonooxybutyrate; 3-Amino-2-oxopropyl phosphate

[Modules complete in this genome]
Pyridoxal phosphate biosynthesis, R5P + glyceraldehyde-3P + glutamine => pyridoxal-P (M00916)

[Related pathways]
Glycolysis / Gluconeogenesis; Pentose phosphate pathway; Glyoxylate and dicarboxylate metabolism; Butanoate metabolism; Thiamine metabolism
